MapMan bin: Amino acid metabolism > degradation > aromatic amino acid > tyrosine > homogentisate dioxygenase
Species: Zostera marina
Database: MapMan bin assignment (PLAZA 5.0)
Identifier: 4.2.8.4.2
Parent bin: Amino acid metabolism > degradation > aromatic amino acid > tyrosine

Genes assigned to this bin (1):
- Zosma06g08000
